MapMan bin: Protein homeostasis > proteolysis > serine-type peptidase activities > S16-class protease (LON)
Species: Schrenkiella parvula
Database: MapMan bin assignment (PLAZA 5.0)
Identifier: 19.4.2.4
Parent bin: Protein homeostasis > proteolysis > serine-type peptidase activities

Genes assigned to this bin (8):
Sp1g16630, Sp1g17580, Sp1g30100, Sp1g32080, Sp2g11850, Sp2g21140, Sp4g05420, Sp5g30610
